Bacterial invasion of epithelial cells - Dermatophagoides pteronyssinus (European house dust mite)
KEGG pathway dpte05100
Organism: Dermatophagoides pteronyssinus (European house dust mite) (Eukaryotes > Animals > other Arthropods > Chelicerates)
Derived from the reference map by orthology, which does not show that the pathway is active here.
Class: Human Diseases > Infectious disease: bacterial

Many pathogenic bacteria can invade phagocytic and non-phagocytic cells and colonize them intracellularly, then become disseminated to other cells. Invasive bacteria induce their own uptake by non-phagocytic host cells (e.g. epithelial cells) using two mechanisms referred to as zipper model and trigger model. Listeria, Staphylococcus, Streptococcus, and Yersinia are examples of bacteria that enter using the zipper model. These bacteria express proteins on their surfaces that interact with cellular receptors, initiating signalling cascades that result in close apposition of the cellular membrane around the entering bacteria. Shigella and Salmonella are the examples of bacteria entering cells using the trigger model. These bacteria use type III secretion systems to inject protein effectors that interact with the actin cytoskeleton.

## Interactions and regulation (reference wiring, genes placed by orthology)
* Key: -> activation, -| inhibition, => induced expression, =| repressed expression, --- binding, -+- dissociation, ..> indirect effect, -/- lost interaction, ... state change.
* arm is linked to alpha-Cat (relation type not given)
* Cbl ubiquitinates 113794711 [MET]
* 113795885 [SRC] -> Cortactin
* Cortactin -> shi
* 113792272 [ITGB1]/113799683 [ITGB1] -> Ilk
* Ilk phosphorylates 113792740 [PXN]
* 113792740 [PXN] -> 113797970 [ACTB_G1]/113799866 [ACTB_G1]
* Pi3K92E/113798240 [PIK3R1_2_3]/113796513 [PIK3CA_B_D] -> Cdc42
* Cdc42 -> 113796825 [WASL]
* 113796825 [WASL] -> Arp2 group (Arp2, Arp3, Arpc5, Arpc4, Arpc3A, Arpc1, Arpc2, 113796929 [ARPC3])
* Arp2 group -> 113797970 [ACTB_G1]/113799866 [ACTB_G1]
* Rho1/113789540 [RHOA] -> 113797970 [ACTB_G1]/113799866 [ACTB_G1]
* Vinc -> 113797970 [ACTB_G1]/113799866 [ACTB_G1]

## Genes
* arm (113788958): armadillo segment polarity protein-like [K02105]
* alpha-Cat (113795636): catenin alpha-like [K05691]
* 113794711: hepatocyte growth factor receptor-like [K05099; EC 2.7.10.1]
* 113798240: phosphatidylinositol 3-kinase regulatory subunit alpha-like isoform X1 [K02649]
* 113796513: phosphatidylinositol 3-kinase 1-like [K00922; EC 2.7.1.153]
* Pi3K92E (113798212): phosphatidylinositol 4,5-bisphosphate 3-kinase catalytic subunit delta isoform-like [K00922; EC 2.7.1.153]
* Crk (113794118): adapter molecule Crk-like [K04438]
* Cdc42 (113794067): cdc42 homolog [K04393]
* 113788550: ras-related C3 botulinum toxin substrate 1 [K04392]
* 113790534: ras-related C3 botulinum toxin substrate 1-like [K04392]
* 113799675: ras-related protein Rac1-like [K04392]
* 113796825: neural Wiskott-Aldrich syndrome protein-like [K23612]
* Arp2 (113792956): actin-related protein 2-like isoform X1 [K17260]
* Arp3 (113795917): actin-related protein 3-like [K18584]
* Arpc1 (113792747): actin-related protein 2/3 complex subunit 1A-A-like [K05757]
* Arpc2 (113796256): actin-related protein 2/3 complex subunit 2-like [K05758]
* 113796929: actin-related protein 2/3 complex subunit 3-B-like [K05756]
* Arpc3A (113799244): actin-related protein 2/3 complex subunit 3-like [K05756]
* Arpc4 (113797400): actin-related protein 2/3 complex subunit 4-like [K05755]
* Arpc5 (113798925): actin-related protein 2/3 complex subunit 5-C-like [K05754]
* 113797970: LOW QUALITY PROTEIN: actin-4-like [K05692]
* 113799866: actin, cytoplasmic A3a [K05692]
* 113794368: septin-2-like [K16942]
* 113798218: septin-11-like [K16939]
* Cbl (113789305): E3 ubiquitin-protein ligase CBL-like [K04707; EC 2.3.2.27]
* Shc (113791645): uncharacterized protein LOC113791645 [K06279]
* shi (113790414): dynamin-like isoform X1 [K01528; EC 3.6.5.5]
* 113796900: ATP-binding cassette sub-family A member 5-like [K04646]
* 113788429: uncharacterized protein LOC113788429 [K06278]
* Cortactin (113791417): src substrate cortactin-like [K06106]
* 113795885: tyrosine-protein kinase Src64B-like [K05704; EC 2.7.10.2]
* 113792740: leupaxin-like isoform X1 [K05760]
* 113792272: integrin beta-PS-like [K05719]
* 113799683: integrin beta-1-like [K05719]
* Ilk (113788984): integrin-linked protein kinase homolog pat-4-like [K06272; EC 2.7.11.1]
* 113789540: transforming protein RhoA-like [K04513]
* Rho1 (113796334): ras-like GTP-binding protein Rho1 [K04513]
* Vinc (113799558): vinculin-like isoform X1 [K05700]
